A KEGG organism pathway
Organism: Abyssibius alkaniclasticus (Prokaryotes > Bacteria > Alphaproteobacteria > Abyssibius)
The steps and any description are KEGG's general ones. This genome's genes are matched to them by orthology.
Only part of this genome's gene assignments is listed here.

[Reactions]
- Acetyl-CoA <=> Acetoacetyl-CoA. 2 Acetyl-CoA <=> CoA + Acetoacetyl-CoA (R00238, EC 2.3.1.9). Catalysed by acetyl-CoA C-acetyltransferase: LGT41_0000705, LGT41_0000950, LGT41_0008615, LGT41_0013545.
- Acetoacetate <=> (R)-3-Hydroxybutanoate. (R)-3-Hydroxybutanoate + NAD+ <=> Acetoacetate + NADH + H+ (R01361, EC 1.1.1.30). Catalysed by 3-hydroxybutyrate dehydrogenase: LGT41_0013105.
- 4-Aminobutanoate <=> Succinate semialdehyde. 4-Aminobutanoate + 2-Oxoglutarate <=> Succinate semialdehyde + L-Glutamate (R01648, EC 2.6.1.19). Catalysed by 4-aminobutyrate aminotransferase / (S)-3-amino-2-methylpropionate transaminase / 5-aminovalerate transaminase: gabT (LGT41_0011865).
- Succinate <=> Fumarate. Quinone + Succinate <=> Hydroquinone + Fumarate (R02164, EC 1.3.5.1). Catalysed by succinate dehydrogenase flavoprotein subunit: sdhA (LGT41_0002040); succinate dehydrogenase iron-sulfur subunit: LGT41_0002025; succinate dehydrogenase cytochrome b subunit: sdhC (LGT41_0002050); succinate dehydrogenase membrane anchor subunit: sdhD (LGT41_0002045).
- Pyruvate => (S)-2-Acetolactate. (S)-2-Acetolactate + CO2 <=> 2 Pyruvate (R00226, EC 2.2.1.6). Catalysed by acetolactate synthase I/III small subunit: ilvN (LGT41_0013950).
- Butanal => Butanoyl-CoA. Butanal + CoA + NAD+ <=> Butanoyl-CoA + NADH + H+ (R01172, EC 1.2.1.10). Catalysed by acetaldehyde dehydrogenase: LGT41_0005355.
- Crotonoyl-CoA <=> (S)-3-Hydroxybutanoyl-CoA. (S)-3-Hydroxybutanoyl-CoA <=> Crotonoyl-CoA + H2O (R03026, EC 4.2.1.150, 4.2.1.17). Catalysed by short-chain-enoyl-CoA hydratase: LGT41_0003925; 3-hydroxyacyl-CoA dehydrogenase / enoyl-CoA hydratase / 3-hydroxybutyryl-CoA epimerase: LGT41_0008610.
- (S)-3-Hydroxybutanoyl-CoA <=> Acetoacetyl-CoA. (S)-3-Hydroxybutanoyl-CoA + NAD+ <=> Acetoacetyl-CoA + NADH + H+ (R01975, EC 1.1.1.35). Catalysed by 3-hydroxyacyl-CoA dehydrogenase / enoyl-CoA hydratase / 3-hydroxybutyryl-CoA epimerase: LGT41_0008610.
- (S)-3-Hydroxybutanoyl-CoA <=> (R)-3-Hydroxybutanoyl-CoA (R03276, EC 5.1.2.3). Catalysed by 3-hydroxyacyl-CoA dehydrogenase / enoyl-CoA hydratase / 3-hydroxybutyryl-CoA epimerase: LGT41_0008610.
- (R)-3-Hydroxybutanoyl-CoA <=> Acetoacetyl-CoA. (R)-3-Hydroxybutanoyl-CoA + NADP+ <=> Acetoacetyl-CoA + NADPH + H+ (R01977, EC 1.1.1.36). Catalysed by acetoacetyl-CoA reductase: LGT41_0000710.
- (R)-3-Hydroxybutanoyl-CoA <=> Crotonoyl-CoA. (R)-3-Hydroxybutanoyl-CoA <=> Crotonoyl-CoA + H2O (R03027, EC 4.2.1.55). Catalysed by 3-hydroxybutyryl-CoA dehydratase: LGT41_0001610.
- (R)-3-Hydroxybutanoyl-CoA <=> Poly-beta-hydroxybutyrate. n (R)-3-Hydroxybutanoyl-CoA <=> Poly-beta-hydroxybutyrate + n CoA (R04254, EC 2.3.1.304). Catalysed by poly[(R)-3-hydroxyalkanoate] polymerase subunit PhaC: LGT41_0000700.
- Poly-beta-hydroxybutyrate <=> (R)-3-((R)-3-Hydroxybutanoyloxy)butanoate. Poly-beta-hydroxybutyrate + H2O <=> Poly[(R)-3-hydroxybutanoate]x + (R)-3-((R)-3-Hydroxybutanoyloxy)butanoate (R05118, EC 3.1.1.75). Catalysed by poly(3-hydroxybutyrate) depolymerase: phaZ (LGT41_0002585).

This pathway is Butanoate metabolism - Abyssibius alkaniclasticus.
KEGG pathway aalk00650
Class: Metabolism > Carbohydrate metabolism
